Fructose and mannose metabolism - Comamonas terrigena
KEGG pathway ctez00051
Organism: Comamonas terrigena (Prokaryotes > Bacteria > Betaproteobacteria > Comamonas)
The steps and any description are KEGG's general ones. This genome's genes are matched to them by orthology.
Only part of this genome's gene assignments is listed here.
Class: Metabolism > Carbohydrate metabolism

## Reactions
* D-Mannose 6-phosphate <=> D-Mannose 1-phosphate (R01818, EC 5.4.2.8). Catalysed by phosphomannomutase: pgm (CT3_21210).
* D-Fructose 6-phosphate => D-Fructose 1,6-bisphosphate. ATP + D-Fructose 6-phosphate <=> ADP + D-Fructose 1,6-bisphosphate (R00756, EC 2.7.1.11). Catalysed by ATP-dependent phosphofructokinase / diphosphate-dependent phosphofructokinase: pfkA (CT3_34020).
* D-Fructose 1,6-bisphosphate => D-Fructose 6-phosphate. D-Fructose 1,6-bisphosphate + H2O <=> D-Fructose 6-phosphate + Orthophosphate (R00762, EC 3.1.3.11). Catalysed by fructose-1,6-bisphosphatase I: fbp (CT3_17050).
* D-Fructose 6-phosphate <=> D-Fructose 1,6-bisphosphate. Diphosphate + D-Fructose 6-phosphate <=> Orthophosphate + D-Fructose 1,6-bisphosphate (R00764, EC 2.7.1.90). Catalysed by ATP-dependent phosphofructokinase / diphosphate-dependent phosphofructokinase: pfkA.
* D-Fructose 1,6-bisphosphate <=> D-Glyceraldehyde 3-phosphate. D-Fructose 1,6-bisphosphate <=> Glycerone phosphate + D-Glyceraldehyde 3-phosphate (R01068, EC 4.1.2.13). Catalysed by fructose-bisphosphate aldolase, class II: cbbA (CT3_40050).
* D-Glyceraldehyde 3-phosphate <=> Glycerone phosphate (R01015, EC 5.3.1.1). Catalysed by triosephosphate isomerase (TIM): tpiA (CT3_10700).
* D-Fructose 1-phosphate <=> Glycerone phosphate + D-Glyceraldehyde (R02568, EC 4.1.2.13). Catalysed by fructose-bisphosphate aldolase, class II: cbbA.
* D-Mannose => D-Mannose 6-phosphate. Protein N(pi)-phospho-L-histidine + D-Mannose <=> Protein histidine + D-Mannose 6-phosphate (R02630, EC 2.7.1.191). Catalysed by mannose PTS system EIIA component: CT3_02920.
* 2-Dehydro-3-deoxy-L-rhamnonate => 2,4-Diketo-3-deoxy-L-fuconate. 2-Dehydro-3-deoxy-L-rhamnonate + NAD+ <=> 2,4-Diketo-3-deoxy-L-fuconate + NADH + H+ (R11339, EC 1.1.1.401). Catalysed by 2-dehydro-3-deoxy-L-rhamnonate dehydrogenase (NAD+): fabG_1 (CT3_13780).
